MapMan bin: Carbohydrate metabolism > galactose metabolism > D-galactokinase
Species: Lactuca sativa
Database: MapMan bin assignment (PLAZA 5.0)
Identifier: 3.7.1
Parent bin: Carbohydrate metabolism > galactose metabolism

Genes assigned to this bin (1):
- Lsat_1_v5_gn_6_116000
